# Glyoxylate and dicarboxylate metabolism - Corynebacterium atrinae
KEGG pathway catr00630
Organism: Corynebacterium atrinae (Prokaryotes > Bacteria > Actinomycetota > Corynebacterium)
Genes are placed on KEGG's reference pathway by orthology. The organism may not use every step.
Class: Metabolism > Carbohydrate metabolism

Glyoxylate cycle (module M00012, complete in this genome)
1. Acetyl-CoA + Oxaloacetate <=> Citrate. Citrate + CoA <=> Acetyl-CoA + H2O + Oxaloacetate (R00351, EC 2.3.3.1, 2.3.3.5). Catalysed by citrate synthase: gltA2 (CATRI_03385); 2-methylcitrate synthase: prpC2 (CATRI_02680).
2. Citrate <=> cis-Aconitate. Citrate <=> cis-Aconitate + H2O (R01325, EC 4.2.1.3). Catalysed by aconitate hydratase A / 2-methylisocitrate dehydratase: acn (CATRI_06730).
3. cis-Aconitate <=> Isocitrate. Isocitrate <=> cis-Aconitate + H2O (R01900, EC 4.2.1.3). Catalysed by aconitate hydratase A / 2-methylisocitrate dehydratase: acn.
4. Isocitrate => Glyoxylate. Isocitrate <=> Succinate + Glyoxylate (R00479, EC 4.1.3.1). Catalysed by isocitrate/methylisocitrate lyase: aceA (CATRI_03855).
5. Acetyl-CoA + Glyoxylate <=> (S)-Malate. (S)-Malate + CoA <=> Acetyl-CoA + H2O + Glyoxylate (R00472, EC 2.3.3.9). Catalysed by malate synthase: glcB (CATRI_03850).
6. (S)-Malate <=> Oxaloacetate. (S)-Malate + NAD+ <=> Oxaloacetate + NADH + H+ (R00342, EC 1.1.1.37). Catalysed by malate dehydrogenase: mdh (CATRI_09730).

Further reactions
  Acetyl-CoA => Acetoacetyl-CoA. 2 Acetyl-CoA <=> CoA + Acetoacetyl-CoA (R00238, EC 2.3.1.9). Catalysed by acetyl-CoA C-acetyltransferase: thlA (CATRI_00325), CATRI_09760.
  Propanoyl-CoA => (S)-Methylmalonyl-CoA. ATP + Propanoyl-CoA + HCO3- <=> ADP + Orthophosphate + (S)-Methylmalonyl-CoA (R01859, EC 6.4.1.3). Catalysed by acetyl-CoA/propionyl-CoA/long-chain acyl-CoA carboxylase, biotin carboxylase, biotin carboxyl carrier protein: accC (CATRI_02425), accA1 (CATRI_02705); propionyl-CoA/long-chain acyl-CoA carboxylase carboxyl transferase subunit: accD1 (CATRI_02740), accD2 (CATRI_02745); acyl-CoA carboxylase epsilon subunit: CATRI_02735.
  2-Phosphoglycolate => Glycolate. 2-Phosphoglycolate + H2O <=> Glycolate + Orthophosphate (R01334, EC 3.1.3.18). Catalysed by phosphoglycolate phosphatase: CATRI_09105.
  Hydrogen peroxide => Oxygen. 2 Hydrogen peroxide <=> Oxygen + 2 H2O (R00009, EC 1.11.1.6). Catalysed by catalase: katA (CATRI_01105).
  Glycine => L-Serine. 5,10-Methylenetetrahydrofolate + Glycine + H2O <=> Tetrahydrofolate + L-Serine (R00945, EC 2.1.2.1). Catalysed by glycine hydroxymethyltransferase: glyA1 (CATRI_04175).
  Glycine => Ammonia. Glycine + Tetrahydrofolate + NAD+ <=> 5,10-Methylenetetrahydrofolate + Ammonia + CO2 + NADH + H+ (R01221, EC 1.4.1.27). Catalysed by glycine cleavage system P protein (glycine dehydrogenase): gcvP (CATRI_08920); dihydrolipoyl dehydrogenase: lpd (CATRI_01425); glycine cleavage system T protein (aminomethyltransferase): gcvT (CATRI_08925); glycine cleavage system H protein: gcvH (CATRI_08930).
  Formate <=> CO2. Formate + NAD+ <=> H+ + CO2 + NADH (R00519, EC 1.17.1.9). Catalysed by formate dehydrogenase major subunit: fdhA1 (CATRI_04440), fdhA2 (CATRI_04445); formate dehydrogenase iron-sulfur subunit: fdnH (CATRI_04450).
  2-Oxoglutarate + Glyoxylate => 2-Hydroxy-3-oxoadipate. 2-Hydroxy-3-oxoadipate + CO2 <=> 2-Oxoglutarate + Glyoxylate (R00474, EC 2.2.1.5). Catalysed by multifunctional 2-oxoglutarate metabolism enzyme: odhA (CATRI_04865).
  L-Glutamate => L-Glutamine. ATP + L-Glutamate + Ammonia <=> ADP + Orthophosphate + L-Glutamine (R00253, EC 6.3.1.2). Catalysed by glutamine synthetase: glnA1 (CATRI_08960), glnA2 (CATRI_09055).
  D-Glycerate => 2-Phospho-D-glycerate. D-Glycerate + ATP <=> 2-Phospho-D-glycerate + ADP (R08572, EC 2.7.1.165). Catalysed by glycerate 2-kinase: glxK (CATRI_08400), garK (CATRI_09905).
  N-Formylderivatives => Formate. 10-Formyltetrahydrofolate + H2O <=> Formate + Tetrahydrofolate (R00944, EC 3.5.1.10). Catalysed by formyltetrahydrofolate deformylase: purU (CATRI_10645).

Modules complete in this genome
  Glyoxylate cycle (M00012)
  Glycine cleavage system (M00621)
